One subsystem of 16bestgem Saccharina latissima FEMALE, a genome-scale metabolic model of Saccharina latissima: 5 reactions and 11 genes.

reaction | equation | compartment | EC | gene rule | PMID
ATP:pyridoxal 5'-phosphotransferase | ATP + pyridoxine => H+ + ADP + pyridoxine 5'-phosphate | cytosol | - | S_latissima_F_contig112_1005_1 | -
Pyridoxine 5-phosphate:oxygen oxidoreductase (deaminating) | dioxygen + pyridoxine 5'-phosphate => hydrogen peroxide + pyridoxal 5'-phosphate | cytosol | - | (S_latissima_F_contig337_10062_1) or (S_latissima_F_contig2473_7749_1 and S_latissima_F_contig49_12403_1) or (S_latissima_F_contig1346_2561_1) or (S_latissima_F_contig49_12403_1) or (S_latissima_F_contig2473_7749_1) or (S_latissima_F_contig759_15437_1) | -
Pyridoxine:NADP+ 4-oxidoreductase | NADP+ + pyridoxine <=> H+ + NADPH + pyridoxal | cytosol | - | (S_latissima_F_contig2160_6608_1) or (S_latissima_F_contig1219_1689_1) | -
ATP:pyridoxal 5'-phosphotransferase | pyridoxal + ATP => pyridoxal 5'-phosphate + H+ + ADP | cytosol | - | S_latissima_F_contig112_1005_1 | -
ATP:4-amino-2-methyl-5-phosphomethylpyrimidine phosphotransferase | 4-amino-2-methyl-5-(phosphooxymethyl)pyrimidine + ATP => 4-amino-2-methyl-5-(diphosphooxymethyl)pyrimidine + ADP | cytosol | - | (S_latissima_F_contig820_16057_1) or (S_latissima_F_contig2020_6081_1) or (S_latissima_F_contig103_265_1) | -

Subsystem: 4-amino-2-methyl-5-diphosphomethylpyrimidine biosynthesis II